1823756.4 (emmamglass/ProbioticsAndWomensHealth): One carbon pool by folate
Organism: Peptidiphaga gingivicola
15 reactions and 12 genes.
The model file names no subsystems; reactions are grouped by the subsystem or pathway that their identifiers have in BiGG, VMH, KEGG or MetaCyc, so a group may be only a fragment of its pathway.
The model names genes by KEGG entries, such as lpil:LIP_0154. These are probably homologs, not this organism's own genes.

1. 5-Formyltetrahydrofolate Cyclo-Ligase, EC 6.3.3.2
   ATP + 5-Formyltetrahydrofolate → ADP + 5-10-Methenyltetrahydrofolate + Phosphate  (cytosol)
   Genes: lpil:LIP_0154 or actt:DDD63_01690

2. N2-Formyl-N1-(5-phospho-D-ribosyl)glycinamide formyltransferase, EC 2.1.2.2
   2 H+ + Tetrahydrofolate + N-Formyl-GAR ⇌ H2O + 5-10-Methenyltetrahydrofolate + GAR  (cytosol)
   Genes: actt:DDD63_04380

3. Methenyltetrahydrofolate Cyclohydrolase, EC 3.5.4.9
   H+ + 10-Formyltetrahydrofolate ⇌ H2O + 5-10-Methenyltetrahydrofolate  (cytosol)
   Genes: sanw:G7063_03770

4. Methylenetetrahydrofolate Dehydrogenase (Nadp+), EC 1.5.1.5
   NADPH + 5-10-Methenyltetrahydrofolate ⇌ NADP + 5-10-Methylenetetrahydrofolate  (cytosol)
   Genes: sanw:G7063_03770

5. 5-Methyltetrahydrofolate:Nad+ Oxidoreductase, EC 1.5.1.20
   NADH + H+ + 5-10-Methylenetetrahydrofolate ⇌ 5-Methyltetrahydrofolate + NAD  (cytosol)
   Genes: bbar:RHAL1_02630 or xce:Xcel_0051

6. 5,10-methylenetetrahydrofolate reductase (FADH)-(NADP), EC 1.5.1.20
   NADPH + H+ + 5-10-Methylenetetrahydrofolate ⇌ NADP + 5-Methyltetrahydrofolate  (cytosol)
   Genes: bbar:RHAL1_02630 or xce:Xcel_0051

7. RXN-6321, EC 2.1.2.10
   H+ + 5-Formyltetrahydrofolate → H2O + 5-10-Methenyltetrahydrofolate  (cytosol)
   Genes: flh:EJ997_02445 or halu:HUG12_19590

8. 10-Formyltetrahydrofolate:L-methionyl-tRNA N-formyltransferase, EC 2.1.2.9
   L-Methionyl-tRNA + 10-Formyltetrahydrofolate ⇌ N-Formylmethionyl-tRNA + H+ + Tetrahydrofolate  (cytosol)
   Genes: thep:DYI95_004580 or actt:DDD63_06085

9. Formate--Tetrahydrofolate Ligase, EC 6.3.4.3
   ATP + Formate + Tetrahydrofolate ⇌ ADP + Phosphate + 10-Formyltetrahydrofolate  (cytosol)
   Genes: flh:EJ997_07795

10. 5,6,7,8-Tetrahydrofolate:Nadp+ Oxidoreductase, EC 1.5.1.3
   Folate + 2 NADPH + 2 H+ ⇌ 2 NADP + Tetrahydrofolate  (cytosol)
   Genes: tpy:CQ11_10595

11. 5,6,7,8-tetrahydrofolate:NADP+ oxidoreductase, EC 1.5.1.3
   NADP + Tetrahydrofolate ⇌ NADPH + H+ + Dihydrofolate  (cytosol)
   Genes: tpy:CQ11_10595

12. Dihydrofolate:NAD+ oxidoreductase, EC 1.5.1.3
   NAD + Dihydrofolate ⇌ NADH + H+ + Folate  (cytosol)
   Genes: tpy:CQ11_10595

13. 5,6,7,8-Tetrahydrofolate:NAD+ oxidoreductase, EC 1.5.1.3
   2 NAD + Tetrahydrofolate ⇌ 2 NADH + 2 H+ + Folate  (cytosol)
   Genes: tpy:CQ11_10595

14. Dihydrofolate:NADP+ oxidoreductase, EC 1.5.1.3
   NADP + Dihydrofolate ⇌ NADPH + H+ + Folate  (cytosol)
   Genes: tpy:CQ11_10595

15. 5,6,7,8-Tetrahydrofolate:NAD+ oxidoreductase, EC 1.5.1.3
   NADH + H+ + Dihydrofolate ⇌ NAD + Tetrahydrofolate  (cytosol)
   Genes: tpy:CQ11_10595

Genes: lpil:LIP_0154, actt:DDD63_01690, thep:DYI95_004580, actt:DDD63_06085, bbar:RHAL1_02630, xce:Xcel_0051, actt:DDD63_04380, flh:EJ997_02445, halu:HUG12_19590, flh:EJ997_07795, tpy:CQ11_10595, sanw:G7063_03770